Organism: Olea europaea
Source: MapMan bin assignment (PLAZA 5.0)

Genes assigned to this bin (1):
- Oeu059102.1

MapMan bin: Protein homeostasis > ubiquitin-proteasome system > 26S proteasome > 20S core particle > beta-type components > component beta type-7
Identifier: 19.2.5.1.2.7
Parent bin: Protein homeostasis > ubiquitin-proteasome system > 26S proteasome > 20S core particle > beta-type components
